Organism: Zea mays NC358
Source: MaizeGDB_E2P2_NC358 E2P2 pathway table (computationally predicted pathway/genome database)

Steps:
1. quercetin + 3'-phosphoadenylyl-sulfate => H+ + adenosine 3',5'-bisphosphate + quercetin 3-sulfate (EC 2.8.2.25)
   enzyme: flavonol 3-sulfotransferase, encoded by Zm00037ab053440, Zm00037ab122910, Zm00037ab141980, Zm00037ab141990, Zm00037ab142000, Zm00037ab331240
2. quercetin 3-sulfate + 3'-phosphoadenylyl-sulfate => adenosine 3',5'-bisphosphate + H+ + quercetin-3,3'-bissulfate (EC 2.8.2.26)
   no enzyme is linked to this step in the database
3. quercetin-3,3'-bissulfate + 3'-phosphoadenylyl-sulfate => adenosine 3',5'-bisphosphate + quercetin 3,3',7-trissulfate (EC 2.8.2.28)
   no enzyme is linked to this step in the database
4. quercetin 3,3',7-trissulfate + 3'-phosphoadenylyl-sulfate => adenosine 3',5'-bisphosphate + H+ + quercetin 3, 3', 4', 7-tetrasulfate
   no enzyme is linked to this step in the database
5. quercetin 3-sulfate + 3'-phosphoadenylyl-sulfate => adenosine 3',5'-bisphosphate + H+ + quercetin-3,4'-bissulfate (EC 2.8.2.27)
   no enzyme is linked to this step in the database
   follows step 1
6. quercetin-3,4'-bissulfate + 3'-phosphoadenylyl-sulfate => adenosine 3',5'-bisphosphate + quercetin 3, 4', 7-trisulfate
   no enzyme is linked to this step in the database
7. quercetin 3, 4', 7-trisulfate + 3'-phosphoadenylyl-sulfate => adenosine 3',5'-bisphosphate + H+ + quercetin 3, 3', 4', 7-tetrasulfate
   no enzyme is linked to this step in the database
8. S-adenosyl-L-methionine + quercetin => H+ + isorhamnetin + S-adenosyl-L-homocysteine (EC 2.1.1.42)
   no enzyme is linked to this step in the database
9. isorhamnetin + 3'-phosphoadenylyl-sulfate => adenosine 3',5'-bisphosphate + H+ + isorhamnetin 3-sulfate
   no enzyme is linked to this step in the database
10. isorhamnetin 3-sulfate + 3'-phosphoadenylyl-sulfate => H+ + adenosine 3',5'-bisphosphate + isorhamnetin 3, 4'-bisulfate
   no enzyme is linked to this step in the database

Genes (6): Zm00037ab053440, Zm00037ab122910, Zm00037ab141980, Zm00037ab141990, Zm00037ab142000, Zm00037ab331240

Pathway name: quercetin sulfate biosynthesis

Identifier: PWY-6199
Synonyms: quercetin sulphate biosynthesis
Pathway class: Flavonol Biosynthesis
Linked pathways: quercetin -> flavonol biosynthesis -> quercetin glycoside biosynthesis (Arabidopsis) -> methylquercetin biosynthesis
Evidence in the reference record: experimental
References: PMID 17095238, 1309801, 1741382, 16666908

Summary (from the reference record of this pathway):
Flavonoids are a class of plant secondary metabolites widely distributed in the plant kingdom. Over 10,000 flavonoids have been described in the literature [PMID 17587669]. They display important functions as attractants for pollinators, protective agents against UV light and various pathogens, antibiotics, and signal molecules involved in symbiosis with Rhizobia. Apart from their biological functions, they are also known for their antioxidant and anticancer and other bioactivities in humans. Flavonoids are usually found as water-soluble glycosides. However, the occurrence of methoxylated, acylated or sulfated derivatives of flavonoids have also been reported in plants. The presence of over 80 different flavonoids sulfates has been reported from various plant species. Enzymatic sulfonation of flavonoids is catalyzed by a family of sulfotransferases (STs) that transfer the sulfonate group of 3'-phosphoadenylyl-sulfate to the hydroxyl group of a flavonoid to produce a sulfate flavonoid ester.
